Pathway: Lipopolysaccharide biosynthesis - Candidatus Ornithobacterium hominis
KEGG pathway ohm00540
Organism: Candidatus Ornithobacterium hominis (Prokaryotes > Bacteria > Bacteroidota > Ornithobacterium)
Projected from a reference pathway through KEGG orthologs, so not all of it need apply to this organism.
Only part of this genome's gene assignments is listed here.
Class: Metabolism > Glycan biosynthesis and metabolism

[Reactions]
* UDP-N-acetyl-alpha-D-glucosamine => UDP-3-O-(3-hydroxytetradecanoyl)-N-acetylglucosamine. (3R)-3-Hydroxytetradecanoyl-[acyl-carrier protein] + UDP-N-acetyl-alpha-D-glucosamine <=> Acyl-carrier protein + UDP-3-O-(3-hydroxytetradecanoyl)-N-acetylglucosamine (R04567, EC 2.3.1.129). Catalysed by UDP-N-acetylglucosamine acyltransferase: lpxA (MSHRCOH1_01065).
* UDP-3-O-(3-hydroxytetradecanoyl)-D-glucosamine => UDP-2,3-bis(3-hydroxytetradecanoyl)glucosamine. UDP-3-O-(3-hydroxytetradecanoyl)-D-glucosamine + (3R)-3-Hydroxytetradecanoyl-[acyl-carrier protein] <=> UDP-2,3-bis(3-hydroxytetradecanoyl)glucosamine + Acyl-carrier protein (R04550, EC 2.3.1.191). Catalysed by UDP-3-O-[3-hydroxymyristoyl] glucosamine N-acyltransferase: lpxD (MSHRCOH1_01075), lpxD (MSHRCOH1_09315).
* UDP-2,3-bis(3-hydroxytetradecanoyl)glucosamine + Lipid X => Lipid A disaccharide. UDP-2,3-bis(3-hydroxytetradecanoyl)glucosamine + Lipid X <=> UDP + Lipid A disaccharide (R04606, EC 2.4.1.182). Catalysed by lipid-A-disaccharide synthase: lpxB (MSHRCOH1_00940).
* Lipid A disaccharide => 2,3,2'3'-Tetrakis(3-hydroxytetradecanoyl)-D-glucosaminyl-1,6-beta-D-glucosamine 1,4'-bisphosphate. ATP + Lipid A disaccharide <=> ADP + 2,3,2'3'-Tetrakis(3-hydroxytetradecanoyl)-D-glucosaminyl-1,6-beta-D-glucosamine 1,4'-bisphosphate (R04657, EC 2.7.1.130). Catalysed by tetraacyldisaccharide 4'-kinase: lpxK (MSHRCOH1_02130).
